Organism: Asparagus officinalis
Source: MapMan bin assignment (PLAZA 5.0)

Genes assigned to this bin (1):
- evm.TU.AsparagusV1_01.2946.V1.1

MapMan bin: RNA processing > organelle machinery > RNA modification > C-to-U RNA editing > RNA editing co-factor (WTG1)
Identifier: 16.11.3.3.5
Parent bin: RNA processing > organelle machinery > RNA modification > C-to-U RNA editing
